Organism: Solanum tuberosum
Source: MapMan bin assignment (Mercator4 v7, UniTato)

Genes assigned to this bin (3):
- Soltu.DM.10G027760
- Soltu.DM.10G027750
- Soltu.DM.10G027730

MapMan bin: 25 > 5 > 1 > 6
Identifier: 25.5.1.6
Parent bin: Nutrient uptake > other micronutrient homeostasis > copper
